A KEGG organism pathway
Organism: Paraburkholderia kirstenboschensis (Prokaryotes > Bacteria > Betaproteobacteria > Paraburkholderia)
Derived from the reference map by orthology, which does not show that the pathway is active here.

## Reactions
Furfural => 2-Furoate. Furfural + H2O + Oxygen <=> 2-Furoate + Hydrogen peroxide (R10212). Catalysed by 5-(hydroxymethyl)furfural/furfural oxidase: RW095_17780, RW095_28670.
2-Furoate => 2-Furoyl-CoA. ATP + 2-Furoate + CoA <=> AMP + Diphosphate + 2-Furoyl-CoA (R02986, EC 6.2.1.31). Catalysed by 2-furoate---CoA ligase: RW095_28680.
2-Furoyl-CoA => S-(5-Hydroxy-2-furoyl)-CoA. 2-Furoyl-CoA + Acceptor + H2O <=> S-(5-Hydroxy-2-furoyl)-CoA + Reduced acceptor (R02987, EC 1.3.99.8). Catalysed by 2-furoyl-CoA dehydrogenase large subunit: RW095_28695; 2-furoyl-CoA dehydrogenase FAD binding subunit: RW095_28690; 2-furoyl-CoA dehydrogenase 2Fe-2S iron sulfur subunit: RW095_28685.
2-Oxoglutaryl-CoA => 2-Oxoglutarate. 2-Oxoglutaryl-CoA + H2O <=> 2-Oxoglutarate + CoA (R10210). Catalysed by 2-oxoglutaroyl-CoA hydrolase: RW095_28675.
5-Hydroxymethyl-2-furaldehyde => 2,5-Furandicarboxylate. 5-Hydroxymethyl-2-furaldehyde + 3 Oxygen + 2 H2O <=> 2,5-Furandicarboxylate + 3 Hydrogen peroxide (R10858, EC 1.1.3.47). Catalysed by 5-(hydroxymethyl)furfural/furfural oxidase: RW095_17780, RW095_28670.
2,5-Furandicarboxylate => 2-Furoate. 2,5-Furandicarboxylate <=> 2-Furoate + CO2 (R10213). Catalysed by 2,5-furandicarboxylate decarboxylase 1: RW095_28705; 2,5-furandicarboxylate decarboxylase 2: RW095_28700.

Name of this pathway: Furfural degradation - Paraburkholderia kirstenboschensis
KEGG pathway pkf00365
Class: Metabolism > Xenobiotics biodegradation and metabolism
